Glycolysis in Halopseudomonas nanhaiensis SCS 2-3

Genome GCF_020025155.1 (Gammaproteobacteria); 9 of 18 orthologous groups present.

- Pgi, Glucose-6-phosphate isomerase (COG0166; EC 5.3.1.9): KEM63_RS05805 (WP_228744800.1, 549 aa)
- PfkA, 6-phosphofructokinase, ATP- or PPi-dependent (COG0205; EC 2.7.1.11;EC 2.7.1.90): KEM63_RS04095 (WP_223654928.1, 419 aa)
- Fba, Fructose bisphosphate aldolase, class II (COG0191; EC 4.1.2.13): KEM63_RS02095 (WP_223654552.1, 354 aa)
- TpiA, Triosephosphate isomerase (COG0149; EC 5.3.1.1): KEM63_RS14560 (WP_223652898.1, 252 aa)
- GapA, Glyceraldehyde-3-phosphate dehydrogenase (COG0057; EC 1.2.1.12): KEM63_RS02085 (WP_223654550.1, 347 aa), KEM63_RS02415 (WP_223654626.1, 334 aa), KEM63_RS09105 (WP_223650887.1, 479 aa)
- Pgk, 3-phosphoglycerate kinase (COG0126; EC 2.7.2.3): KEM63_RS02090 (WP_223654551.1, 392 aa)
- GpmI, Phosphoglycerate mutase, BPG-independent (COG0696; EC 5.4.2.12): KEM63_RS01075 (WP_223654152.1, 512 aa)
- Eno, Enolase (COG0148; EC 4.2.1.11): KEM63_RS12810 (WP_223652222.1, 429 aa)
- PykF, Pyruvate kinase (COG0469; EC 2.7.1.40): KEM63_RS04935 (WP_223655088.1, 483 aa)
Not found in this genome: Glk (COG0837), Hxk (COG5026), OxdD (COG2140), RbsK (COG0524), Pfk2 (COG4809), Fba1 (COG3588), FbaB (COG1830), GpmA (COG0588), ApgM (COG3635)
